# Phenylalanine metabolism - Nautilia profundicola
KEGG pathway nam00360
Organism: Nautilia profundicola (Prokaryotes > Bacteria > Campylobacterota > Nautilia)
Genes are placed on KEGG's reference pathway by orthology. The organism may not use every step.
Class: Metabolism > Amino acid metabolism

## Reactions
  Phenylacetic acid => Phenylacetyl-CoA. ATP + Phenylacetic acid + CoA <=> AMP + Diphosphate + Phenylacetyl-CoA (R02539, EC 6.2.1.30). Catalysed by phenylacetate-CoA ligase: NAMH_0989.
  Phenylacetyl-CoA => Phenylacetic acid. Phenylacetyl-CoA + H2O <=> Phenylacetic acid + CoA (R09840, EC 3.1.2.-). Catalysed by acyl-CoA thioesterase: NAMH_0990.
  Phenylpyruvate <=> L-Phenylalanine. L-Phenylalanine + 2-Oxoglutarate <=> Phenylpyruvate + L-Glutamate (R00694, EC 2.6.1.1, 2.6.1.9). Catalysed by aspartate aminotransferase: NAMH_0822; histidinol-phosphate aminotransferase: hisC (NAMH_1102).
